One subsystem of AGORA2 Ruminococcus callidus ATCC 2776001, a genome-scale metabolic model of Ruminococcus callidus ATCC 2776001, version 2.01: 17 reactions and 20 genes.

- 5 Methyltetrahydropteroyltri L glutamate + S-Adenosyl-L-homocysteine + H+ <=> S-Adenosyl-L-methionine + Tetrahydropteroyltri L glutamate in the cytosol. Methyltransferase (EC 2.1.1.-), encoded by g.215865.CDS.720.
- S-Adenosyl-L-homocysteine + H2O <=> Adenosine + L-homocysteine in the cytosol. Adenosylhomocysteinase (EC 3.3.1.1), encoded by g.215865.CDS.194.
- O-Acetyl-L-homoserine + Reduced thioredoxin + thiosulfate(2-) <=> Acetate + H+ + L-homocysteine + Sulfite + Oxidized thioredoxin in the cytosol. O-Acetyl-L-homoserine acetate-lyase (EC 2.5.1.49), encoded by g.215865.CDS.1878 or g.215865.CDS.2591 or g.215865.CDS.1893.
- O-Acetyl-L-serine + Reduced thioredoxin + thiosulfate(2-) <=> Acetate + L-cysteine + H+ + Sulfite + Oxidized thioredoxin in the cytosol. cysteine synthase (Thiosulfate) (EC 2.5.1.47), encoded by g.215865.CDS.1422 or g.215865.CDS.1343 or g.215865.CDS.477.
- 5-Methyltetrahydrofolate + L-homocysteine => H+ + L-methionine + 5,6,7,8-Tetrahydrofolate in the cytosol. Methionine Synthase (EC 2.1.1.13), encoded by g.215865.CDS.1473 or g.215865.CDS.1705.
- ATP + H2O + L-methionine => S-Adenosyl-L-methionine + phosphate + Diphosphate in the cytosol. Methionine Adenosyltransferase (EC 2.5.1.6), encoded by g.215865.CDS.1480.
- 5 Methyltetrahydropteroyltri L glutamate + L-homocysteine => L-methionine + Tetrahydropteroyltri L glutamate in the cytosol. 5 methyltetrahydropteroyltriglutamate homocysteine S methyltransferase (EC 2.1.1.14), encoded by g.215865.CDS.720.
- S-Adenosyl-L-homocysteine + H2O <=> Adenine + S-Ribosyl-L-homocysteine in the cytosol. S-adenosylhomocysteine nucleosidase reversible (EC 3.2.2.9), encoded by g.215865.CDS.791 and g.215865.CDS.791.
- S-Ribosyl-L-homocysteine => 4,5-dihydroxy-2,3-pentanedione + L-homocysteine in the cytosol. S-ribosylhomocysteine cleavage enzyme (EC 4.4.1.21), encoded by g.215865.CDS.2762.
- Acetyl-CoA + L-homoserine <=> O-Acetyl-L-homoserine + CoA in the cytosol. homoserine O-trans-acetylase (EC 2.3.1.31), encoded by g.215865.CDS.1177.
- O-Acetyl-L-homoserine + Hydrogen sulfide => Acetate + H+ + L-homocysteine in the cytosol. O-acetylhomoserine (thiol)-lyase (EC 2.5.1.49), encoded by g.215865.CDS.2591 or g.215865.CDS.1878 or g.215865.CDS.1893.
- L-homoserine + Succinyl-CoA => CoA + O-Succinyl-L-homoserine in the cytosol. homoserine O-succinyltransferase (EC 2.3.1.46), encoded by g.215865.CDS.860.
- Hydrogen sulfide + O-Succinyl-L-homoserine => H+ + L-homocysteine + Succinate in the cytosol. O-succinylhomoserine lyase (H2S), irreversible (EC 4.2.99.9), encoded by g.215865.CDS.1893 or g.215865.CDS.1878 or g.215865.CDS.2591.
- 3-Mercaptolactate + NAD+ <=> H+ + 3-mercaptopyruvate + NADH in the cytosol. 3-Mercaptolactate:NAD+ Oxidoreductase (EC 1.1.1.27), encoded by g.215865.CDS.1826.
- Acetyl-CoA + L-serine => O-Acetyl-L-serine + CoA in the cytosol. Serine acetyltransferase (EC 2.3.1.30), encoded by g.215865.CDS.2679.
- O-Acetyl-L-serine + Hydrogen sulfide => Acetate + L-cysteine + H+ in the cytosol. cysteine synthase (EC 2.5.1.47), encoded by g.215865.CDS.1422 or g.215865.CDS.1343 or g.215865.CDS.477.
- L-serine => Ammonium + Pyruvate in the cytosol. L-Serine Ammonia-Lyase Ec:4.3.1.17, encoded by (g.215865.CDS.1682 or g.215865.CDS.1204) and g.215865.CDS.1948.

Genes: g.215865.CDS.720, g.215865.CDS.194, g.215865.CDS.791, g.215865.CDS.2591, g.215865.CDS.1878, g.215865.CDS.1893, g.215865.CDS.1422, g.215865.CDS.1343, g.215865.CDS.477, g.215865.CDS.1177, g.215865.CDS.860, g.215865.CDS.1826, g.215865.CDS.1480, g.215865.CDS.1473, g.215865.CDS.1705, g.215865.CDS.2762, g.215865.CDS.2679, g.215865.CDS.1682, g.215865.CDS.1204, g.215865.CDS.1948

Subsystem: Methionine and cysteine metabolism